GMP biosynthesis in Cyclobacterium xiamenense

Class: Purine metabolism. Proteins placed by automatic annotation (unreviewed entries).

Sub-pathway: GMP from XMP (L-Gln route)
Step 1 of 1: GMP synthase (glutamine-hydrolyzing) (EC 6.3.5.2). Genes: guaA (SAMN05192553_103359, A0A1H6YAY4)
  XMP + L-glutamine + ATP + H2O = GMP + L-glutamate + AMP + diphosphate + 2 H(+) [RHEA:11680]
